Organism: Capitella teleta. Proteins placed by automatic annotation (unreviewed entries).

Other members. Genes: CapteG225512 (R7T9B4), CapteG219156 (R7TXM5), CapteG225827 (R7UMT8), CapteG158041 (R7UYM9), CapteG82537 (X2B9U9)

Pathway: protein sumoylation (protein modification) in Capitella teleta.
